Chromatin organisation > histone chaperone activities > HIRA histone chaperone complex > component HIRA
Populus trichocarpa, MapMan bin assignment (PLAZA 5.0)

Identifier: 12.2.3.1
Parent bin: Chromatin organisation > histone chaperone activities > HIRA histone chaperone complex

Genes assigned to this bin (2):
- LOC18097952 (protein HIRA)
- LOC18102183 (protein HIRA)
